L-valine degradation in Corvus moneduloides

Class: Amino-acid degradation. Proteins placed by automatic annotation (unreviewed entries).

Member: 3-hydroxyisobutyrate dehydrogenase (EC 1.1.1.31). Genes: HIBADH (A0A8C3EC99)
  3-hydroxy-2-methylpropanoate + NAD(+) = 2-methyl-3-oxopropanoate + NADH + H(+) [RHEA:17681]
Member: 3-hydroxyisobutyryl-CoA hydrolase (EC 3.1.2.4). Genes: HIBCH (A0A8C3EMY6)
  3-hydroxy-2-methylpropanoyl-CoA + H2O = 3-hydroxy-2-methylpropanoate + CoA + H(+) [RHEA:20888]
